Organism: Carpinus fangiana
Source: MapMan bin assignment (PLAZA 5.0)

Genes assigned to this bin (2):
- Cfa017313
- Cfa022807

MapMan bin: Cell cycle organisation > mitosis and meiosis > sister chromatid separation > cohesin establishment > N-acetyltransferase cohesin cofactor (CTF7)
Identifier: 13.3.4.3.3
Parent bin: Cell cycle organisation > mitosis and meiosis > sister chromatid separation > cohesin establishment
